Terpenoid backbone biosynthesis - Methanocella conradii
KEGG pathway mez00900
Organism: Methanocella conradii (Prokaryotes > Archaea > Methanobacteriota > Methanocella)
Derived from the reference map by orthology, which does not show that the pathway is active here.
Class: Metabolism > Metabolism of terpenoids and polyketides

Terpenoids, also known as isoprenoids, are a large class of natural products consisting of isoprene (C5) units. There are two biosynthetic pathways, the mevalonate pathway and the non-mevalonate pathway or the MEP/DOXP pathway, for the terpenoid building blocks: isopentenyl diphosphate (IPP) and dimethylallyl diphosphate (DMAPP). The action of prenyltransferases then generates higher-order building blocks: geranyl diphosphate (GPP), farsenyl diphosphate (FPP), and geranylgeranyl diphosphate (GGPP), which are the precursors of monoterpenoids (C10), sesquiterpenoids (C15), and diterpenoids (C20), respectively. Condensation of these building blocks gives rise to the precursors of sterols (C30) and carotenoids (C40). The MEP/DOXP pathway is absent in higher animals and fungi, but in green plants the MEP/DOXP and mevalonate pathways co-exist in separate cellular compartments. The MEP/DOXP pathway, operating in the plastids, is responsible for the formation of essential oil monoterpenes and linalyl acetate, some sesquiterpenes, diterpenes, and carotenoids and phytol. The mevalonate pathway, operating in the cytosol, gives rise to triterpenes, sterols, and most sesquiterpenes.

C5 isoprenoid biosynthesis, mevalonate pathway, archaea (module M00849, complete in this genome)
1) Acetyl-CoA <=> Acetoacetyl-CoA. 2 Acetyl-CoA <=> CoA + Acetoacetyl-CoA (R00238, EC 2.3.1.9). Catalysed by acetyl-CoA C-acetyltransferase: Mtc_2447, Mtc_1458.
2) Acetoacetyl-CoA + Acetyl-CoA => (S)-3-Hydroxy-3-methylglutaryl-CoA. (S)-3-Hydroxy-3-methylglutaryl-CoA + CoA <=> Acetyl-CoA + H2O + Acetoacetyl-CoA (R01978, EC 2.3.3.10). Catalysed by hydroxymethylglutaryl-CoA synthase: Mtc_2446.
3) (S)-3-Hydroxy-3-methylglutaryl-CoA => (R)-Mevalonate. (R)-Mevalonate + CoA + 2 NADP+ <=> (S)-3-Hydroxy-3-methylglutaryl-CoA + 2 NADPH + 2 H+ (R02082, EC 1.1.1.34). Catalysed by hydroxymethylglutaryl-CoA reductase (NADPH): hmgA-2 (Mtc_0456). Alternatively: (R)-Mevalonate + CoA + 2 NAD+ <=> (S)-3-Hydroxy-3-methylglutaryl-CoA + 2 NADH + 2 H+ (R02081, EC 1.1.1.88). Catalysed by hydroxymethylglutaryl-CoA reductase: hmgA-1 (Mtc_0274).
4) (R)-Mevalonate => (R)-5-Phosphomevalonate. ATP + (R)-Mevalonate <=> ADP + (R)-5-Phosphomevalonate (R02245, EC 2.7.1.36). Catalysed by mevalonate kinase: mvk (Mtc_2283).
5) (R)-5-Phosphomevalonate => trans-Anhydromevalonate 5-phosphate. (R)-5-Phosphomevalonate <=> trans-Anhydromevalonate 5-phosphate + H2O (R12894, EC 4.2.1.182). Catalysed by phosphomecalonate degydratase small subunit: Mtc_1230; phosphomecalonate degydratase large subunit: Mtc_1231.
6) trans-Anhydromevalonate 5-phosphate => Isopentenyl phosphate. trans-Anhydromevalonate 5-phosphate <=> Isopentenyl phosphate + CO2 (R12895, EC 4.1.1.126). Catalysed by flavin prenyltransferase: Mtc_1640; anhydromevalonate phosphate decarboxylase: Mtc_1487.
7) From the product of step 3: (R)-Mevalonate => (R)-Mevalonate 3-phosphate. Reaction R10779. No gene is listed for this step.
8) (R)-Mevalonate 3-phosphate => (R)-Mevalonate 3,5-bisphosphate. Reaction R10780. No gene is listed for this step.
9) (R)-Mevalonate 3,5-bisphosphate => Isopentenyl phosphate. Reaction R10781. No gene is listed for this step.
10) Isopentenyl phosphate => Isopentenyl diphosphate. ATP + Isopentenyl phosphate <=> ADP + Isopentenyl diphosphate (R10093, EC 2.7.4.26). Catalysed by isopentenyl phosphate kinase: Mtc_2284.
11) Isopentenyl diphosphate <=> Dimethylallyl diphosphate (R01123, EC 5.3.3.2). Catalysed by isopentenyl-diphosphate Delta-isomerase: fni (Mtc_2285).

C10-C20 isoprenoid biosynthesis, bacteria (module M00364, complete in this genome)
1) Dimethylallyl diphosphate + Isopentenyl diphosphate => Geranyl diphosphate. Dimethylallyl diphosphate + Isopentenyl diphosphate <=> Diphosphate + Geranyl diphosphate (R01658, EC 2.5.1.1). Catalysed by geranylgeranyl diphosphate synthase, type I: Mtc_0877.
2) Geranyl diphosphate + Isopentenyl diphosphate => trans,trans-Farnesyl diphosphate. Geranyl diphosphate + Isopentenyl diphosphate <=> Diphosphate + trans,trans-Farnesyl diphosphate (R02003, EC 2.5.1.10). Catalysed by geranylgeranyl diphosphate synthase, type I: Mtc_0877.
3) trans,trans-Farnesyl diphosphate + Isopentenyl diphosphate => Geranylgeranyl diphosphate. trans,trans-Farnesyl diphosphate + Isopentenyl diphosphate <=> Diphosphate + Geranylgeranyl diphosphate (R02061, EC 2.5.1.29). Catalysed by geranylgeranyl diphosphate synthase, type I: Mtc_0877.

Further reactions
* trans,trans-Farnesyl diphosphate => di-trans,poly-cis-Undecaprenyl diphosphate. trans,trans-Farnesyl diphosphate + 8 Isopentenyl diphosphate <=> di-trans,poly-cis-Undecaprenyl diphosphate + 8 Diphosphate (R06447, EC 2.5.1.31). Catalysed by undecaprenyl diphosphate synthase: uppS-1 (Mtc_0475).
* trans,trans-Farnesyl diphosphate => all-trans-Octaprenyl diphosphate. trans,trans-Farnesyl diphosphate + 5 Isopentenyl diphosphate <=> all-trans-Octaprenyl diphosphate + 5 Diphosphate (R09248, EC 2.5.1.90). Catalysed by octaprenyl-diphosphate synthase: Mtc_0261.
* Geranylgeranyl diphosphate => tritrans,heptacis-Undecaprenyl diphosphate. Geranylgeranyl diphosphate + 7 Isopentenyl diphosphate <=> 7 Diphosphate + tritrans,heptacis-Undecaprenyl diphosphate (R09730, EC 2.5.1.89). Catalysed by tritrans,polycis-undecaprenyl-diphosphate synthase [geranylgeranyl-diphosphate specific]: uppS-2 (Mtc_1306).

Compounds on the reference map, across all species
Pyruvate; Acetyl-CoA; D-Glyceraldehyde 3-phosphate; Isopentenyl diphosphate; Dimethylallyl diphosphate; Acetoacetyl-CoA; Geranyl diphosphate; Geranylgeranyl diphosphate; (S)-3-Hydroxy-3-methylglutaryl-CoA; (R)-Mevalonate; trans,trans-Farnesyl diphosphate; Dolichyl diphosphate; (R)-5-Phosphomevalonate; (2E,6E)-Farnesol; (R)-5-Diphosphomevalonate; all-trans-Hexaprenyl diphosphate; cis-1,4-Polyisoprene; 2-trans,6-trans-Farnesal; all-trans-Nonaprenyl diphosphate; all-trans-Octaprenyl diphosphate; all-trans-Heptaprenyl diphosphate; Protein C-terminal S-farnesyl-L-cysteine; di-trans,poly-cis-Undecaprenyl diphosphate; Protein C-terminal S-farnesyl-L-cysteine methyl ester; Phytyl diphosphate; ditrans,polycis-Polyprenyl diphosphate; 2-C-Methyl-D-erythritol 4-phosphate; 4-(Cytidine 5'-diphospho)-2-C-methyl-D-erythritol; 2-Phospho-4-(cytidine 5'-diphospho)-2-C-methyl-D-erythritol; 1-Deoxy-D-xylulose 5-phosphate; 2-C-Methyl-D-erythritol 2,4-cyclodiphosphate; 1-Hydroxy-2-methyl-2-butenyl 4-diphosphate; Isoprene; 2-cis,6-trans-Farnesyl diphosphate; all-trans-Decaprenyl diphosphate; trans,octacis-Decaprenyl diphosphate; Farnesylcysteine; 2-cis,6-cis-Farnesyl diphosphate; tritrans,heptacis-Undecaprenyl diphosphate; trans,polycis-Polyprenyl diphosphate; S-Farnesyl protein; trans,trans-Farnesyl phosphate; Isopentenyl phosphate; (R)-Mevalonate 3-phosphate; (R)-Mevalonate 3,5-bisphosphate

Modules complete in this genome
* C10-C20 isoprenoid biosynthesis, bacteria (M00364)
* C10-C20 isoprenoid biosynthesis, archaea (M00365)
* C5 isoprenoid biosynthesis, mevalonate pathway, archaea (M00849)
